Benzoate degradation - Haloferax gibbonsii
KEGG pathway hgi00362
Organism: Haloferax gibbonsii (Prokaryotes > Archaea > Methanobacteriota > Haloferax)
Derived from the reference map by orthology, which does not show that the pathway is active here.
Only part of this genome's gene assignments is listed here.
Class: Metabolism > Xenobiotics biodegradation and metabolism

Reactions
2-Oxo-2,3-dihydrofuran-5-acetate => 3-Oxoadipate. 2-Oxo-2,3-dihydrofuran-5-acetate + H2O <=> 3-Oxoadipate (R02991, EC 3.1.1.24). Catalysed by 3-oxoadipate enol-lactonase: ABY42_00985.
Catechol => 2-Hydroxymuconate semialdehyde. Catechol + Oxygen <=> 2-Hydroxymuconate semialdehyde (R00816, EC 1.13.11.2). Catalysed by catechol 2,3-dioxygenase: ABY42_01940.
3-Oxoadipyl-CoA => Succinyl-CoA + Acetyl-CoA. Succinyl-CoA + Acetyl-CoA <=> CoA + 3-Oxoadipyl-CoA (R00829, EC 2.3.1.16). Catalysed by acetyl-CoA acyltransferase: ABY42_09285.
Parapyruvate => Pyruvate. Parapyruvate <=> 2 Pyruvate (R00008, EC 4.1.3.17). Catalysed by 4-hydroxy-4-methyl-2-oxoglutarate aldolase: ABY42_02835.
3-Oxopimeloyl-CoA => Glutaryl-CoA. 3-Oxopimeloyl-CoA + CoA <=> Glutaryl-CoA + Acetyl-CoA (R05586, EC 2.3.1.16). Catalysed by acetyl-CoA acyltransferase: ABY42_09285.
Glutaryl-CoA => Crotonoyl-CoA. Glutaryl-CoA + Electron-transferring flavoprotein <=> Crotonoyl-CoA + Reduced electron-transferring flavoprotein + CO2 (R02488, EC 1.3.8.6). Catalysed by glutaryl-CoA dehydrogenase: ABY42_00995.
(S)-3-Hydroxybutanoyl-CoA => Acetoacetyl-CoA. (S)-3-Hydroxybutanoyl-CoA + NADP+ <=> Acetoacetyl-CoA + NADPH + H+ (R01976, EC 1.1.1.157). Catalysed by 3-hydroxybutyryl-CoA dehydrogenase: ABY42_07030, ABY42_17440.
Acetoacetyl-CoA => Acetyl-CoA. 2 Acetyl-CoA <=> CoA + Acetoacetyl-CoA (R00238, EC 2.3.1.16, 2.3.1.9). Catalysed by acetyl-CoA C-acetyltransferase: ABY42_04005, ABY42_04960, ABY42_17430; acetyl-CoA acyltransferase: ABY42_09285.
4-Carboxy-4-hydroxy-2-oxoadipate <=> Oxaloacetate + Pyruvate (R00350, EC 4.1.3.17). Catalysed by 4-hydroxy-4-methyl-2-oxoglutarate aldolase: ABY42_02835.
3-Sulfocatechol => 2-Hydroxymuconate. 3-Sulfocatechol + Oxygen + H2O <=> 2-Hydroxymuconate + Sulfite (R07795, EC 1.13.11.2). Catalysed by catechol 2,3-dioxygenase: ABY42_01940.
